Gtf3c4
Organism: Rattus norvegicus (translated from human by orthology)
Evidence: text mining, prediction, high-throughput screens or automatic expansion of pathway diagrams; not curated as such by hand
Identifier: A0A8I6AGY8

Text-mined or predicted regulation:
- A6HC66 regulates transcription of Gtf3c4 [HTRIdb, PAZAR, DoRothEA confidence D; PMID 19828020]
- Transcription factors without a cited paper, each regulates transcription of Gtf3c4: A0A8I5ZMQ8, Ets1, Foxa1 [PAZAR, DoRothEA confidence D]; E2f6, Myc [ENCODE-proximal]; Elf5 [ReMap, DoRothEA confidence D]